One subsystem of AGORA2 Klebsiella oxytoca CAV1099, a genome-scale metabolic model of Klebsiella oxytoca CAV1099, version 2.01: 119 reactions and 22 genes (part 1 of 2).
Reactions are grouped by the subsystem they have in other AGORA2 strains.

1. enoyl-[acyl-carrier-protein] reductase (NADH) (n-C10:0), EC 1.3.1.9
   H+ + NADH + trans-Dec-2-enoyl-[acyl-carrier protein] -> Decanoyl-ACP (n-C10:0ACP) + NAD+  (cytoplasm)
   Genes: Klebsiella_oxytoca_CAV1099__.RAST.CDS.1007
   MetaNetX MNXR68768

2. 3-oxoacyl-[acyl-carrier-protein] synthase (n-C12:0), EC 2.3.1.41
   Decanoyl-ACP (n-C10:0ACP) + H+ + Malonyl-[acyl-carrier protein] -> 3-Oxododecanoyl-[acyl-carrier protein] + acyl carrier protein + CO2  (cytoplasm)
   Genes: (Klebsiella_oxytoca_CAV1099__.RAST.CDS.1246 and (Klebsiella_oxytoca_CAV1099__.RAST.CDS.2226 or Klebsiella_oxytoca_CAV1099__.RAST.CDS.4787 or Klebsiella_oxytoca_CAV1099__.RAST.CDS.1242)) or Klebsiella_oxytoca_CAV1099__.RAST.CDS.5246
   MetaNetX MNXR81381

3. 3-oxoacyl-[acyl-carrier-protein] reductase (n-C12:0), EC 1.1.1.100
   3-Oxododecanoyl-[acyl-carrier protein] + H+ + NADPH <-> (R)-3-Hydroxydodecanoyl-[acyl-carrier protein] + NADP+  (cytoplasm)
   Genes: Klebsiella_oxytoca_CAV1099__.RAST.CDS.1864 or Klebsiella_oxytoca_CAV1099__.RAST.CDS.1929 or Klebsiella_oxytoca_CAV1099__.RAST.CDS.2230 or Klebsiella_oxytoca_CAV1099__.RAST.CDS.4790 or Klebsiella_oxytoca_CAV1099__.RAST.CDS.5718 or Klebsiella_oxytoca_CAV1099__.RAST.CDS.4561 or Klebsiella_oxytoca_CAV1099__.RAST.CDS.4525 or Klebsiella_oxytoca_CAV1099__.RAST.CDS.1608 or Klebsiella_oxytoca_CAV1099__.RAST.CDS.1244 or Klebsiella_oxytoca_CAV1099__.RAST.CDS.459 or Klebsiella_oxytoca_CAV1099__.RAST.CDS.170
   MetaNetX MNXR68184

4. Fatty-acyl-ACP synthase (n-C14:0ACP), reversed
   acyl carrier protein + CO2 + H2O + Myristoyl-ACP (n-C14:0ACP) + 2 NADP+ -> Dodecanoyl-ACP (n-C12:0ACP) + 3 H+ + Malonyl-[acyl-carrier protein] + 2 NADPH  (cytoplasm)
   MetaNetX MNXR55397

5. 3-oxoacyl-[acyl-carrier-protein] synthase (n-C14:0), EC 2.3.1.41
   Dodecanoyl-ACP (n-C12:0ACP) + H+ + Malonyl-[acyl-carrier protein] -> 3-Oxotetradecanoyl-[acyl-carrier protein] + acyl carrier protein + CO2  (cytoplasm)
   Genes: (Klebsiella_oxytoca_CAV1099__.RAST.CDS.1246 and (Klebsiella_oxytoca_CAV1099__.RAST.CDS.2226 or Klebsiella_oxytoca_CAV1099__.RAST.CDS.4787 or Klebsiella_oxytoca_CAV1099__.RAST.CDS.1242)) or Klebsiella_oxytoca_CAV1099__.RAST.CDS.5246
   MetaNetX MNXR81382

6. 3-oxoacyl-[acyl-carrier-protein] reductase (n-C14:0), EC 1.1.1.100
   3-Oxotetradecanoyl-[acyl-carrier protein] + H+ + NADPH <-> (R)-3-Hydroxytetradecanoyl-[acyl-carrier protein] + NADP+  (cytoplasm)
   Genes: Klebsiella_oxytoca_CAV1099__.RAST.CDS.4525 or Klebsiella_oxytoca_CAV1099__.RAST.CDS.170 or Klebsiella_oxytoca_CAV1099__.RAST.CDS.459 or Klebsiella_oxytoca_CAV1099__.RAST.CDS.1244 or Klebsiella_oxytoca_CAV1099__.RAST.CDS.1608 or Klebsiella_oxytoca_CAV1099__.RAST.CDS.5718 or Klebsiella_oxytoca_CAV1099__.RAST.CDS.4790 or Klebsiella_oxytoca_CAV1099__.RAST.CDS.2230 or Klebsiella_oxytoca_CAV1099__.RAST.CDS.1929 or Klebsiella_oxytoca_CAV1099__.RAST.CDS.1864 or Klebsiella_oxytoca_CAV1099__.RAST.CDS.4561
   MetaNetX MNXR68185

7. 3-oxoacyl-[acyl-carrier-protein] synthase (n-C10:0), EC 2.3.1.41
   H+ + Malonyl-[acyl-carrier protein] + Octanoyl-ACP (n-C8:0ACP) -> 3-Oxodecanoyl-[acyl-carrier protein] + acyl carrier protein + CO2  (cytoplasm)
   Genes: (Klebsiella_oxytoca_CAV1099__.RAST.CDS.1246 and (Klebsiella_oxytoca_CAV1099__.RAST.CDS.1242 or Klebsiella_oxytoca_CAV1099__.RAST.CDS.4787 or Klebsiella_oxytoca_CAV1099__.RAST.CDS.2226)) or Klebsiella_oxytoca_CAV1099__.RAST.CDS.5246
   MetaNetX MNXR81380

8. 3-oxoacyl-[acyl-carrier-protein] reductase (n-C10:0), EC 1.1.1.100
   3-Oxodecanoyl-[acyl-carrier protein] + H+ + NADPH <-> (R)-3-Hydroxydecanoyl-[acyl-carrier protein] + NADP+  (cytoplasm)
   Genes: Klebsiella_oxytoca_CAV1099__.RAST.CDS.170 or Klebsiella_oxytoca_CAV1099__.RAST.CDS.1244 or Klebsiella_oxytoca_CAV1099__.RAST.CDS.459 or Klebsiella_oxytoca_CAV1099__.RAST.CDS.1608 or Klebsiella_oxytoca_CAV1099__.RAST.CDS.4525 or Klebsiella_oxytoca_CAV1099__.RAST.CDS.4561 or Klebsiella_oxytoca_CAV1099__.RAST.CDS.5718 or Klebsiella_oxytoca_CAV1099__.RAST.CDS.4790 or Klebsiella_oxytoca_CAV1099__.RAST.CDS.1864 or Klebsiella_oxytoca_CAV1099__.RAST.CDS.2230 or Klebsiella_oxytoca_CAV1099__.RAST.CDS.1929
   MetaNetX MNXR68183

9. 10-methyl-undecanoyl-ACPmalonyl-[acyl-carrier-protein] C-acyltransferase (decarboxylating), EC 2.3.1.41
   10-methyl-undecanoyl-ACP + H+ + Malonyl-[acyl-carrier protein] -> 12-methyl-3-oxo-tridecanoyl-ACP + acyl carrier protein + CO2  (cytoplasm)
   Genes: Klebsiella_oxytoca_CAV1099__.RAST.CDS.1246 and (Klebsiella_oxytoca_CAV1099__.RAST.CDS.1242 or Klebsiella_oxytoca_CAV1099__.RAST.CDS.2226 or Klebsiella_oxytoca_CAV1099__.RAST.CDS.4787)
   MetaNetX MNXR47572

10. 12-methyl-3-oxo-tridecanoyl-ACPNADP+ oxidoreductase, EC 1.1.1.100
   12-methyl-3-oxo-tridecanoyl-ACP + H+ + NADPH <-> 12-methyl-3-hydroxy-tridecanoyl-ACP + NADP+  (cytoplasm)
   Genes: Klebsiella_oxytoca_CAV1099__.RAST.CDS.4525 or Klebsiella_oxytoca_CAV1099__.RAST.CDS.459 or Klebsiella_oxytoca_CAV1099__.RAST.CDS.1244 or Klebsiella_oxytoca_CAV1099__.RAST.CDS.170 or Klebsiella_oxytoca_CAV1099__.RAST.CDS.1608 or Klebsiella_oxytoca_CAV1099__.RAST.CDS.1929 or Klebsiella_oxytoca_CAV1099__.RAST.CDS.1864 or Klebsiella_oxytoca_CAV1099__.RAST.CDS.2230 or Klebsiella_oxytoca_CAV1099__.RAST.CDS.5718 or Klebsiella_oxytoca_CAV1099__.RAST.CDS.4790 or Klebsiella_oxytoca_CAV1099__.RAST.CDS.4561
   MetaNetX MNXR27700

11. 10-methyl-dodecanoyl-ACPmalonyl-[acyl-carrier-protein] C-acyltransferase (decarboxylating), EC 2.3.1.41
   10-methyl-dodecanoyl-ACP + H+ + Malonyl-[acyl-carrier protein] -> 12-methyl-3-oxo-tetra-decanoyl-ACP + acyl carrier protein + CO2  (cytoplasm)
   Genes: (Klebsiella_oxytoca_CAV1099__.RAST.CDS.2226 or Klebsiella_oxytoca_CAV1099__.RAST.CDS.4787 or Klebsiella_oxytoca_CAV1099__.RAST.CDS.1242) and Klebsiella_oxytoca_CAV1099__.RAST.CDS.1246
   MetaNetX MNXR47558

12. 12-methyl-3-oxo-tetra-decanoyl-ACPNADP+ oxidoreductase, EC 1.1.1.100
   12-methyl-3-oxo-tetra-decanoyl-ACP + H+ + NADPH <-> 12-methyl-3-hydroxy-tetra-decanoyl-ACP + NADP+  (cytoplasm)
   Genes: Klebsiella_oxytoca_CAV1099__.RAST.CDS.1608 or Klebsiella_oxytoca_CAV1099__.RAST.CDS.170 or Klebsiella_oxytoca_CAV1099__.RAST.CDS.459 or Klebsiella_oxytoca_CAV1099__.RAST.CDS.1244 or Klebsiella_oxytoca_CAV1099__.RAST.CDS.4525 or Klebsiella_oxytoca_CAV1099__.RAST.CDS.4561 or Klebsiella_oxytoca_CAV1099__.RAST.CDS.5718 or Klebsiella_oxytoca_CAV1099__.RAST.CDS.4790 or Klebsiella_oxytoca_CAV1099__.RAST.CDS.1929 or Klebsiella_oxytoca_CAV1099__.RAST.CDS.1864 or Klebsiella_oxytoca_CAV1099__.RAST.CDS.2230
   MetaNetX MNXR27650

13. 12-methyl-3-hydroxy-tetra-decanoyl-ACP hydro-lyase, EC 4.2.1.59
   12-methyl-3-hydroxy-tetra-decanoyl-ACP -> 12-methyl-trans-tetra-dec-2-enoyl-ACP + H2O  (cytoplasm)
   MetaNetX MNXR27651

14. 12-methyl-trans-tetra-dec-2-enoyl-ACPNAD+ oxidoreductase (A-specific), EC 1.3.1.9
   12-methyl-trans-tetra-dec-2-enoyl-ACP + H+ + NADH -> 12-methyl-tetra-decanoyl-ACP + NAD+  (cytoplasm)
   Genes: Klebsiella_oxytoca_CAV1099__.RAST.CDS.1007
   MetaNetX MNXR27711

15. 12-methyl-tetra-decanoyl-ACPmalonyl-[acyl-carrier-protein] C-acyltransferase (decarboxylating), EC 2.3.1.41
   12-methyl-tetra-decanoyl-ACP + H+ + Malonyl-[acyl-carrier protein] -> 14-methyl-3-oxo-hexa-decanoyl-ACP + acyl carrier protein + CO2  (cytoplasm)
   Genes: (Klebsiella_oxytoca_CAV1099__.RAST.CDS.1242 or Klebsiella_oxytoca_CAV1099__.RAST.CDS.4787 or Klebsiella_oxytoca_CAV1099__.RAST.CDS.2226) and Klebsiella_oxytoca_CAV1099__.RAST.CDS.1246
   MetaNetX MNXR47559

16. 14-methyl-3-oxo-hexa-decanoyl-ACPNADP+ oxidoreductase, EC 1.1.1.100
   14-methyl-3-oxo-hexa-decanoyl-ACP + H+ + NADPH <-> 14-methyl-3-hydroxy-hexa-decanoyl-ACP + NADP+  (cytoplasm)
   Genes: Klebsiella_oxytoca_CAV1099__.RAST.CDS.459 or Klebsiella_oxytoca_CAV1099__.RAST.CDS.1244 or Klebsiella_oxytoca_CAV1099__.RAST.CDS.170 or Klebsiella_oxytoca_CAV1099__.RAST.CDS.1608 or Klebsiella_oxytoca_CAV1099__.RAST.CDS.4525 or Klebsiella_oxytoca_CAV1099__.RAST.CDS.4561 or Klebsiella_oxytoca_CAV1099__.RAST.CDS.2230 or Klebsiella_oxytoca_CAV1099__.RAST.CDS.1864 or Klebsiella_oxytoca_CAV1099__.RAST.CDS.1929 or Klebsiella_oxytoca_CAV1099__.RAST.CDS.5718 or Klebsiella_oxytoca_CAV1099__.RAST.CDS.4790
   MetaNetX MNXR27654

17. 14-methyl-3-hydroxy-hexa-decanoyl-ACP hydro-lyase, EC 4.2.1.59
   14-methyl-3-hydroxy-hexa-decanoyl-ACP -> 14-methyl-trans-hexa-dec-2-enoyl-ACP + H2O  (cytoplasm)
   MetaNetX MNXR27655

18. 14-methyl-trans-hexa-dec-2-enoyl-ACPNAD+ oxidoreductase (A-specific), EC 1.3.1.9
   14-methyl-trans-hexa-dec-2-enoyl-ACP + H+ + NADH -> 14-methyl-hexa-decanoyl-ACP + NAD+  (cytoplasm)
   Genes: Klebsiella_oxytoca_CAV1099__.RAST.CDS.1007
   MetaNetX MNXR27712

19. 11-methyl-dodecanoyl-ACPmalonyl-[acyl-carrier-protein] C-acyltransferase (decarboxylating), EC 2.3.1.41
   11-methyl-dodecanoyl-ACP + H+ + Malonyl-[acyl-carrier protein] -> 13-methyl-3-oxo-tetra-decanoyl-ACP + acyl carrier protein + CO2  (cytoplasm)
   Genes: Klebsiella_oxytoca_CAV1099__.RAST.CDS.1246 and (Klebsiella_oxytoca_CAV1099__.RAST.CDS.2226 or Klebsiella_oxytoca_CAV1099__.RAST.CDS.4787 or Klebsiella_oxytoca_CAV1099__.RAST.CDS.1242)
   MetaNetX MNXR47565

20. 13-methyl-3-oxo-tetra-decanoyl-ACPNADP+ oxidoreductase, EC 1.1.1.100
   13-methyl-3-oxo-tetra-decanoyl-ACP + H+ + NADPH <-> 13-methyl-3-hydroxy-tetra-decanoyl-ACP + NADP+  (cytoplasm)
   Genes: Klebsiella_oxytoca_CAV1099__.RAST.CDS.4561 or Klebsiella_oxytoca_CAV1099__.RAST.CDS.2230 or Klebsiella_oxytoca_CAV1099__.RAST.CDS.1864 or Klebsiella_oxytoca_CAV1099__.RAST.CDS.1929 or Klebsiella_oxytoca_CAV1099__.RAST.CDS.4790 or Klebsiella_oxytoca_CAV1099__.RAST.CDS.5718 or Klebsiella_oxytoca_CAV1099__.RAST.CDS.1608 or Klebsiella_oxytoca_CAV1099__.RAST.CDS.1244 or Klebsiella_oxytoca_CAV1099__.RAST.CDS.459 or Klebsiella_oxytoca_CAV1099__.RAST.CDS.170 or Klebsiella_oxytoca_CAV1099__.RAST.CDS.4525
   MetaNetX MNXR27675

21. 13-methyl-3-hydroxy-tetra-decanoyl-ACP hydro-lyase, EC 4.2.1.59
   13-methyl-3-hydroxy-tetra-decanoyl-ACP -> 13-methyl-trans-tetra-dec-2-enoyl-ACP + H2O  (cytoplasm)
   MetaNetX MNXR27676

22. 13-methyl-trans-tetra-dec-2-enoyl-ACPNAD+ oxidoreductase (A-specific), EC 1.3.1.9
   13-methyl-trans-tetra-dec-2-enoyl-ACP + H+ + NADH -> 13-methyl-tetra-decanoyl-ACP + NAD+  (cytoplasm)
   Genes: Klebsiella_oxytoca_CAV1099__.RAST.CDS.1007
   MetaNetX MNXR27717

23. 13-methyl-tetra-decanoyl-ACPmalonyl-[acyl-carrier-protein] C-acyltransferase (decarboxylating), EC 2.3.1.41
   13-methyl-tetra-decanoyl-ACP + H+ + Malonyl-[acyl-carrier protein] -> 15-methyl-3-oxo-hexa-decanoyl-ACP + acyl carrier protein + CO2  (cytoplasm)
   Genes: (Klebsiella_oxytoca_CAV1099__.RAST.CDS.1242 or Klebsiella_oxytoca_CAV1099__.RAST.CDS.4787 or Klebsiella_oxytoca_CAV1099__.RAST.CDS.2226) and Klebsiella_oxytoca_CAV1099__.RAST.CDS.1246
   MetaNetX MNXR47566

24. 15-methyl-3-oxo-hexa-decanoyl-ACPNADP+ oxidoreductase, EC 1.1.1.100
   15-methyl-3-oxo-hexa-decanoyl-ACP + H+ + NADPH <-> 15-methyl-3-hydroxy-hexa-decanoyl-ACP + NADP+  (cytoplasm)
   Genes: Klebsiella_oxytoca_CAV1099__.RAST.CDS.170 or Klebsiella_oxytoca_CAV1099__.RAST.CDS.459 or Klebsiella_oxytoca_CAV1099__.RAST.CDS.1244 or Klebsiella_oxytoca_CAV1099__.RAST.CDS.1608 or Klebsiella_oxytoca_CAV1099__.RAST.CDS.4525 or Klebsiella_oxytoca_CAV1099__.RAST.CDS.4561 or Klebsiella_oxytoca_CAV1099__.RAST.CDS.4790 or Klebsiella_oxytoca_CAV1099__.RAST.CDS.5718 or Klebsiella_oxytoca_CAV1099__.RAST.CDS.1929 or Klebsiella_oxytoca_CAV1099__.RAST.CDS.1864 or Klebsiella_oxytoca_CAV1099__.RAST.CDS.2230
   MetaNetX MNXR27679

25. 15-methyl-3-hydroxy-hexa-decanoyl-ACP hydro-lyase, EC 4.2.1.59
   15-methyl-3-hydroxy-hexa-decanoyl-ACP -> 15-methyl-trans-hexa-dec-2-enoyl-ACP + H2O  (cytoplasm)
   MetaNetX MNXR27680

26. 15-methyl-trans-hexa-dec-2-enoyl-ACPNAD+ oxidoreductase (A-specific), EC 1.3.1.9
   15-methyl-trans-hexa-dec-2-enoyl-ACP + H+ + NADH -> 15-methyl-hexa-decanoyl-ACP + NAD+  (cytoplasm)
   Genes: Klebsiella_oxytoca_CAV1099__.RAST.CDS.1007
   MetaNetX MNXR27718

27. 12-methyl-tridecanoyl-ACPmalonyl-[acyl-carrier-protein] C-acyltransferase (decarboxylating), EC 2.3.1.41
   12-methyl-tridecanoyl-ACP + H+ + Malonyl-[acyl-carrier protein] -> 14-methyl-3-oxo-pentadecanoyl-ACP + acyl carrier protein + CO2  (cytoplasm)
   Genes: Klebsiella_oxytoca_CAV1099__.RAST.CDS.1246 and (Klebsiella_oxytoca_CAV1099__.RAST.CDS.1242 or Klebsiella_oxytoca_CAV1099__.RAST.CDS.4787 or Klebsiella_oxytoca_CAV1099__.RAST.CDS.2226)
   MetaNetX MNXR47573

28. 14-methyl-3-oxo-pentadecanoyl-ACPNADP+ oxidoreductase, EC 1.1.1.100
   14-methyl-3-oxo-pentadecanoyl-ACP + H+ + NADPH <-> 14-methyl-3-hydroxy-pentadecanoyl-ACP + NADP+  (cytoplasm)
   Genes: Klebsiella_oxytoca_CAV1099__.RAST.CDS.4525 or Klebsiella_oxytoca_CAV1099__.RAST.CDS.1608 or Klebsiella_oxytoca_CAV1099__.RAST.CDS.170 or Klebsiella_oxytoca_CAV1099__.RAST.CDS.459 or Klebsiella_oxytoca_CAV1099__.RAST.CDS.1244 or Klebsiella_oxytoca_CAV1099__.RAST.CDS.4790 or Klebsiella_oxytoca_CAV1099__.RAST.CDS.5718 or Klebsiella_oxytoca_CAV1099__.RAST.CDS.1864 or Klebsiella_oxytoca_CAV1099__.RAST.CDS.1929 or Klebsiella_oxytoca_CAV1099__.RAST.CDS.2230 or Klebsiella_oxytoca_CAV1099__.RAST.CDS.4561
   MetaNetX MNXR27704

29. 3-oxoacyl-[acyl-carrier-protein] synthase (n-C16:0), EC 2.3.1.41
   H+ + Malonyl-[acyl-carrier protein] + Myristoyl-ACP (n-C14:0ACP) -> 3-Oxohexadecanoyl-[acyl-carrier protein] + acyl carrier protein + CO2  (cytoplasm)
   Genes: (Klebsiella_oxytoca_CAV1099__.RAST.CDS.1246 and (Klebsiella_oxytoca_CAV1099__.RAST.CDS.1242 or Klebsiella_oxytoca_CAV1099__.RAST.CDS.2226 or Klebsiella_oxytoca_CAV1099__.RAST.CDS.4787)) or Klebsiella_oxytoca_CAV1099__.RAST.CDS.5246
   MetaNetX MNXR81383

30. 3-oxoacyl-[acyl-carrier-protein] reductase (n-C16:0), EC 1.1.1.100
   3-Oxohexadecanoyl-[acyl-carrier protein] + H+ + NADPH <-> R-3-hydroxypalmitoyl-[acyl-carrier protein] + NADP+  (cytoplasm)
   Genes: Klebsiella_oxytoca_CAV1099__.RAST.CDS.4525 or Klebsiella_oxytoca_CAV1099__.RAST.CDS.1608 or Klebsiella_oxytoca_CAV1099__.RAST.CDS.459 or Klebsiella_oxytoca_CAV1099__.RAST.CDS.1244 or Klebsiella_oxytoca_CAV1099__.RAST.CDS.170 or Klebsiella_oxytoca_CAV1099__.RAST.CDS.1864 or Klebsiella_oxytoca_CAV1099__.RAST.CDS.1929 or Klebsiella_oxytoca_CAV1099__.RAST.CDS.2230 or Klebsiella_oxytoca_CAV1099__.RAST.CDS.4790 or Klebsiella_oxytoca_CAV1099__.RAST.CDS.5718 or Klebsiella_oxytoca_CAV1099__.RAST.CDS.4561
   MetaNetX MNXR68186

31. 3-oxoacyl-[acyl-carrier-protein] synthase (n-C18:0), EC 2.3.1.41
   H+ + Malonyl-[acyl-carrier protein] + Palmitoyl-ACP (n-C16:0ACP) -> 3-Oxooctadecanoyl-[acyl-carrier protein] + acyl carrier protein + CO2  (cytoplasm)
   Genes: Klebsiella_oxytoca_CAV1099__.RAST.CDS.1246 and (Klebsiella_oxytoca_CAV1099__.RAST.CDS.1242 or Klebsiella_oxytoca_CAV1099__.RAST.CDS.4787 or Klebsiella_oxytoca_CAV1099__.RAST.CDS.2226)
   MetaNetX MNXR79893

32. 3-oxoacyl-[acyl-carrier-protein] reductase (n-C18:0), EC 1.1.1.100
   3-Oxooctadecanoyl-[acyl-carrier protein] + H+ + NADPH <-> (R)-3-Hydroxyoctadecanoyl-[acyl-carrier protein] + NADP+  (cytoplasm)
   Genes: Klebsiella_oxytoca_CAV1099__.RAST.CDS.1608 or Klebsiella_oxytoca_CAV1099__.RAST.CDS.170 or Klebsiella_oxytoca_CAV1099__.RAST.CDS.459 or Klebsiella_oxytoca_CAV1099__.RAST.CDS.1244 or Klebsiella_oxytoca_CAV1099__.RAST.CDS.4525 or Klebsiella_oxytoca_CAV1099__.RAST.CDS.4561 or Klebsiella_oxytoca_CAV1099__.RAST.CDS.5718 or Klebsiella_oxytoca_CAV1099__.RAST.CDS.4790 or Klebsiella_oxytoca_CAV1099__.RAST.CDS.1929 or Klebsiella_oxytoca_CAV1099__.RAST.CDS.2230 or Klebsiella_oxytoca_CAV1099__.RAST.CDS.1864
   MetaNetX MNXR27735

33. 2-methylpropionyl-ACPmalonyl-[acyl-carrier-protein] C-acyltransferase (decarboxylating), EC 2.3.1.41
   2-methylpropionyl-ACP,isobutyryl-ACP + H+ + Malonyl-[acyl-carrier protein] -> 4-methyl-3-oxo-pentanoyl-ACP + acyl carrier protein + CO2  (cytoplasm)
   Genes: (Klebsiella_oxytoca_CAV1099__.RAST.CDS.4787 or Klebsiella_oxytoca_CAV1099__.RAST.CDS.2226 or Klebsiella_oxytoca_CAV1099__.RAST.CDS.1242) and Klebsiella_oxytoca_CAV1099__.RAST.CDS.1246
   MetaNetX MNXR47568

34. 4-methyl-3-oxo-pentanoyl-ACPNADP+ oxidoreductase, EC 1.1.1.100
   4-methyl-3-oxo-pentanoyl-ACP + H+ + NADPH <-> 4-methyl-3-hydroxy-pentanoyl-ACP + NADP+  (cytoplasm)
   Genes: Klebsiella_oxytoca_CAV1099__.RAST.CDS.2230 or Klebsiella_oxytoca_CAV1099__.RAST.CDS.1929 or Klebsiella_oxytoca_CAV1099__.RAST.CDS.1864 or Klebsiella_oxytoca_CAV1099__.RAST.CDS.4790 or Klebsiella_oxytoca_CAV1099__.RAST.CDS.5718 or Klebsiella_oxytoca_CAV1099__.RAST.CDS.4561 or Klebsiella_oxytoca_CAV1099__.RAST.CDS.4525 or Klebsiella_oxytoca_CAV1099__.RAST.CDS.459 or Klebsiella_oxytoca_CAV1099__.RAST.CDS.1244 or Klebsiella_oxytoca_CAV1099__.RAST.CDS.170 or Klebsiella_oxytoca_CAV1099__.RAST.CDS.1608
   MetaNetX MNXR27684

35. 3-methylbutanoyl-ACPmalonyl-[acyl-carrier-protein] C-acyltransferase (decarboxylating), EC 2.3.1.41
   3-methylbutanoyl-ACP,isovaleryl-ACP + H+ + Malonyl-[acyl-carrier protein] -> 5-methyl-3-oxo-hexanoyl-ACP + acyl carrier protein + CO2  (cytoplasm)
   Genes: Klebsiella_oxytoca_CAV1099__.RAST.CDS.1246 and (Klebsiella_oxytoca_CAV1099__.RAST.CDS.1242 or Klebsiella_oxytoca_CAV1099__.RAST.CDS.2226 or Klebsiella_oxytoca_CAV1099__.RAST.CDS.4787)
   MetaNetX MNXR47561

36. 5-methyl-3-oxo-hexanoyl-ACPNADP+ oxidoreductase, EC 1.1.1.100
   5-methyl-3-oxo-hexanoyl-ACP + H+ + NADPH <-> 5-methyl-3-hydroxy-hexanoyl-ACP + NADP+  (cytoplasm)
   Genes: Klebsiella_oxytoca_CAV1099__.RAST.CDS.4561 or Klebsiella_oxytoca_CAV1099__.RAST.CDS.1929 or Klebsiella_oxytoca_CAV1099__.RAST.CDS.2230 or Klebsiella_oxytoca_CAV1099__.RAST.CDS.1864 or Klebsiella_oxytoca_CAV1099__.RAST.CDS.4790 or Klebsiella_oxytoca_CAV1099__.RAST.CDS.5718 or Klebsiella_oxytoca_CAV1099__.RAST.CDS.1608 or Klebsiella_oxytoca_CAV1099__.RAST.CDS.1244 or Klebsiella_oxytoca_CAV1099__.RAST.CDS.459 or Klebsiella_oxytoca_CAV1099__.RAST.CDS.170 or Klebsiella_oxytoca_CAV1099__.RAST.CDS.4525
   MetaNetX MNXR27659

37. 5-methyl-3-hydroxy-hexanoyl-ACP hydro-lyase, EC 4.2.1.59
   5-methyl-3-hydroxy-hexanoyl-ACP -> 5-methyl-trans-hex-2-enoyl-ACP + H2O  (cytoplasm)
   MetaNetX MNXR27660

38. 5-methyl-trans-hex-2-enoyl-ACPNAD+ oxidoreductase (A-specific), EC 1.3.1.9
   5-methyl-trans-hex-2-enoyl-ACP + H+ + NADH -> 5-methyl-hexanoyl-ACP + NAD+  (cytoplasm)
   Genes: Klebsiella_oxytoca_CAV1099__.RAST.CDS.1007
   MetaNetX MNXR27713

39. 5-methyl-hexanoyl-ACPmalonyl-[acyl-carrier-protein] C-acyltransferase (decarboxylating), EC 2.3.1.41
   5-methyl-hexanoyl-ACP + H+ + Malonyl-[acyl-carrier protein] -> 7-methyl-3-oxo-octanoyl-ACP + acyl carrier protein + CO2  (cytoplasm)
   Genes: Klebsiella_oxytoca_CAV1099__.RAST.CDS.1246 and (Klebsiella_oxytoca_CAV1099__.RAST.CDS.2226 or Klebsiella_oxytoca_CAV1099__.RAST.CDS.4787 or Klebsiella_oxytoca_CAV1099__.RAST.CDS.1242)
   MetaNetX MNXR47562

40. 7-methyl-3-oxo-octanoyl-ACPNADP+ oxidoreductase, EC 1.1.1.100
   7-methyl-3-oxo-octanoyl-ACP + H+ + NADPH <-> 7-methyl-3-hydroxy-octanoyl-ACP + NADP+  (cytoplasm)
   Genes: Klebsiella_oxytoca_CAV1099__.RAST.CDS.4561 or Klebsiella_oxytoca_CAV1099__.RAST.CDS.4790 or Klebsiella_oxytoca_CAV1099__.RAST.CDS.5718 or Klebsiella_oxytoca_CAV1099__.RAST.CDS.1864 or Klebsiella_oxytoca_CAV1099__.RAST.CDS.2230 or Klebsiella_oxytoca_CAV1099__.RAST.CDS.1929 or Klebsiella_oxytoca_CAV1099__.RAST.CDS.170 or Klebsiella_oxytoca_CAV1099__.RAST.CDS.459 or Klebsiella_oxytoca_CAV1099__.RAST.CDS.1244 or Klebsiella_oxytoca_CAV1099__.RAST.CDS.1608 or Klebsiella_oxytoca_CAV1099__.RAST.CDS.4525
   MetaNetX MNXR27663

41. 7-methyl-3-hydroxy-octanoyl-ACP hydro-lyase, EC 4.2.1.59
   7-methyl-3-hydroxy-octanoyl-ACP -> 7-methyl-trans-oct-2-enoyl-ACP + H2O  (cytoplasm)
   MetaNetX MNXR27664

42. 7-methyl-trans-oct-2-enoyl-ACPNAD+ oxidoreductase (A-specific), EC 1.3.1.9
   7-methyl-trans-oct-2-enoyl-ACP + H+ + NADH -> 7-methyl-octanoyl-ACP + NAD+  (cytoplasm)
   Genes: Klebsiella_oxytoca_CAV1099__.RAST.CDS.1007
   MetaNetX MNXR27714

43. 7-methyl-octanoyl-ACPmalonyl-[acyl-carrier-protein] C-acyltransferase (decarboxylating), EC 2.3.1.41
   7-methyl-octanoyl-ACP + H+ + Malonyl-[acyl-carrier protein] -> 9-methyl-3-oxo-decanoyl-ACP + acyl carrier protein + CO2  (cytoplasm)
   Genes: (Klebsiella_oxytoca_CAV1099__.RAST.CDS.1242 or Klebsiella_oxytoca_CAV1099__.RAST.CDS.2226 or Klebsiella_oxytoca_CAV1099__.RAST.CDS.4787) and Klebsiella_oxytoca_CAV1099__.RAST.CDS.1246
   MetaNetX MNXR47563

44. 9-methyl-3-oxo-decanoyl-ACPNADP+ oxidoreductase, EC 1.1.1.100
   9-methyl-3-oxo-decanoyl-ACP + H+ + NADPH <-> 9-methyl-3-hydroxy-decanoyl-ACP + NADP+  (cytoplasm)
   Genes: Klebsiella_oxytoca_CAV1099__.RAST.CDS.4525 or Klebsiella_oxytoca_CAV1099__.RAST.CDS.459 or Klebsiella_oxytoca_CAV1099__.RAST.CDS.1244 or Klebsiella_oxytoca_CAV1099__.RAST.CDS.170 or Klebsiella_oxytoca_CAV1099__.RAST.CDS.1608 or Klebsiella_oxytoca_CAV1099__.RAST.CDS.1929 or Klebsiella_oxytoca_CAV1099__.RAST.CDS.1864 or Klebsiella_oxytoca_CAV1099__.RAST.CDS.2230 or Klebsiella_oxytoca_CAV1099__.RAST.CDS.5718 or Klebsiella_oxytoca_CAV1099__.RAST.CDS.4790 or Klebsiella_oxytoca_CAV1099__.RAST.CDS.4561
   MetaNetX MNXR27667

45. 9-methyl-3-hydroxy-decanoyl-ACP hydro-lyase, EC 4.2.1.59
   9-methyl-3-hydroxy-decanoyl-ACP -> 9-methyl-trans-dec-2-enoyl-ACP + H2O  (cytoplasm)
   MetaNetX MNXR27668

46. 9-methyl-trans-dec-2-enoyl-ACPNAD+ oxidoreductase (A-specific), EC 1.3.1.9
   9-methyl-trans-dec-2-enoyl-ACP + H+ + NADH -> 9-methyl-decanoyl-ACP + NAD+  (cytoplasm)
   Genes: Klebsiella_oxytoca_CAV1099__.RAST.CDS.1007
   MetaNetX MNXR27715

47. 9-methyl-decanoyl-ACPmalonyl-[acyl-carrier-protein] C-acyltransferase (decarboxylating), EC 2.3.1.41
   9-methyl-decanoyl-ACP + H+ + Malonyl-[acyl-carrier protein] -> 11-methyl-3-oxo-dodecanoyl-ACP + acyl carrier protein + CO2  (cytoplasm)
   Genes: Klebsiella_oxytoca_CAV1099__.RAST.CDS.1246 and (Klebsiella_oxytoca_CAV1099__.RAST.CDS.1242 or Klebsiella_oxytoca_CAV1099__.RAST.CDS.2226 or Klebsiella_oxytoca_CAV1099__.RAST.CDS.4787)
   MetaNetX MNXR47564

48. 11-methyl-3-oxo-dodecanoyl-ACPNADP+ oxidoreductase, EC 1.1.1.100
   11-methyl-3-oxo-dodecanoyl-ACP + H+ + NADPH <-> 11-methyl-3-hydroxy-dodecanoyl-ACP + NADP+  (cytoplasm)
   Genes: Klebsiella_oxytoca_CAV1099__.RAST.CDS.5718 or Klebsiella_oxytoca_CAV1099__.RAST.CDS.4790 or Klebsiella_oxytoca_CAV1099__.RAST.CDS.1864 or Klebsiella_oxytoca_CAV1099__.RAST.CDS.1929 or Klebsiella_oxytoca_CAV1099__.RAST.CDS.2230 or Klebsiella_oxytoca_CAV1099__.RAST.CDS.4561 or Klebsiella_oxytoca_CAV1099__.RAST.CDS.4525 or Klebsiella_oxytoca_CAV1099__.RAST.CDS.170 or Klebsiella_oxytoca_CAV1099__.RAST.CDS.459 or Klebsiella_oxytoca_CAV1099__.RAST.CDS.1244 or Klebsiella_oxytoca_CAV1099__.RAST.CDS.1608
   MetaNetX MNXR27671

49. 11-methyl-3-hydroxy-dodecanoyl-ACP hydro-lyase, EC 4.2.1.59
   11-methyl-3-hydroxy-dodecanoyl-ACP -> 11-methyl-trans-dodec-2-enoyl-ACP + H2O  (cytoplasm)
   MetaNetX MNXR27672

50. 11-methyl-trans-dodec-2-enoyl-ACPNAD+ oxidoreductase (A-specific), EC 1.3.1.9
   11-methyl-trans-dodec-2-enoyl-ACP + H+ + NADH -> 11-methyl-dodecanoyl-ACP + NAD+  (cytoplasm)
   Genes: Klebsiella_oxytoca_CAV1099__.RAST.CDS.1007
   MetaNetX MNXR27716

51. 4-methyl-3-oxo-hexanoyl-ACPmalonyl-[acyl-carrier-protein] C-acyltransferase (decarboxylating), EC 2.3.1.41
   2-methylbutanoyl-ACP,2-methylbutyryl-ACP + H+ + Malonyl-[acyl-carrier protein] -> 4-methyl-3-oxo-hexanoyl-ACP + acyl carrier protein + CO2  (cytoplasm)
   Genes: Klebsiella_oxytoca_CAV1099__.RAST.CDS.1246 and (Klebsiella_oxytoca_CAV1099__.RAST.CDS.2226 or Klebsiella_oxytoca_CAV1099__.RAST.CDS.4787 or Klebsiella_oxytoca_CAV1099__.RAST.CDS.1242)
   MetaNetX MNXR47554

52. 4-methyl-3-oxo-hexanoyl-ACPNADP+ oxidoreductase, EC 1.1.1.100
   4-methyl-3-oxo-hexanoyl-ACP + H+ + NADPH <-> 4-methyl-3-hydroxy-hexanoyl-ACP + NADP+  (cytoplasm)
   Genes: Klebsiella_oxytoca_CAV1099__.RAST.CDS.4525 or Klebsiella_oxytoca_CAV1099__.RAST.CDS.1608 or Klebsiella_oxytoca_CAV1099__.RAST.CDS.170 or Klebsiella_oxytoca_CAV1099__.RAST.CDS.459 or Klebsiella_oxytoca_CAV1099__.RAST.CDS.1244 or Klebsiella_oxytoca_CAV1099__.RAST.CDS.4790 or Klebsiella_oxytoca_CAV1099__.RAST.CDS.5718 or Klebsiella_oxytoca_CAV1099__.RAST.CDS.1929 or Klebsiella_oxytoca_CAV1099__.RAST.CDS.1864 or Klebsiella_oxytoca_CAV1099__.RAST.CDS.2230 or Klebsiella_oxytoca_CAV1099__.RAST.CDS.4561
   MetaNetX MNXR27634

Subsystem: Fatty acid synthesis